Sphingolipid metabolism in Mastacembelus armatus

Class: Lipid metabolism. Proteins placed by automatic annotation (unreviewed entries).

Member: sphingomyelin phosphodiesterase (EC 3.1.4.12). Genes: ENSMAMG00000013664.2 (A0A7N9AVR1)
  a sphingomyelin + H2O = phosphocholine + an N-acylsphing-4-enine + H(+) [RHEA:19253]
  an N-(acyl)-sphingosylphosphocholine + H2O = an N-acyl-sphingoid base + phosphocholine + H(+) [RHEA:45300]
  1-O-octadecyl-sn-glycero-3-phosphocholine + H2O = 1-O-octadecyl-sn-glycerol + phosphocholine + H(+) [RHEA:39923]
  a sphingosylphosphocholine + H2O = a sphingoid base + phosphocholine + H(+) [RHEA:45296]
  1-hexadecanoyl-sn-glycero-3-phosphocholine + H2O = 1-hexadecanoyl-sn-glycerol + phosphocholine + H(+) [RHEA:41119]
  N-(hexadecanoyl)-sphing-4-enine-1-phosphocholine + H2O = N-hexadecanoylsphing-4-enine + phosphocholine + H(+) [RHEA:45644]
  N-(15Z-tetracosenoyl)sphing-4-enine-1-phosphocholine + H2O = N-(15Z-tetracosenoyl)-sphing-4-enine + phosphocholine + H(+) [RHEA:45320]
  N-(tetracosanoyl)-sphing-4-enine-1-phosphocholine + H2O = N-tetracosanoyl-sphing-4-enine + phosphocholine + H(+) [RHEA:45324]
Member: sphingomyelin phosphodiesterase (EC 3.1.4.12). Genes: ENSMAMG00000013664.2 (A0A3Q3M0A6)
  a sphingomyelin + H2O = phosphocholine + an N-acylsphing-4-enine + H(+) [RHEA:19253]
  an N-(acyl)-sphingosylphosphocholine + H2O = an N-acyl-sphingoid base + phosphocholine + H(+) [RHEA:45300]
  1-hexadecanoyl-sn-glycero-3-phosphocholine + H2O = 1-hexadecanoyl-sn-glycerol + phosphocholine + H(+) [RHEA:41119]
  1-O-octadecyl-sn-glycero-3-phosphocholine + H2O = 1-O-octadecyl-sn-glycerol + phosphocholine + H(+) [RHEA:39923]
  a sphingosylphosphocholine + H2O = a sphingoid base + phosphocholine + H(+) [RHEA:45296]
  N-(hexadecanoyl)-sphing-4-enine-1-phosphocholine + H2O = N-hexadecanoylsphing-4-enine + phosphocholine + H(+) [RHEA:45644]
  N-(15Z-tetracosenoyl)sphing-4-enine-1-phosphocholine + H2O = N-(15Z-tetracosenoyl)-sphing-4-enine + phosphocholine + H(+) [RHEA:45320]
  N-(tetracosanoyl)-sphing-4-enine-1-phosphocholine + H2O = N-tetracosanoyl-sphing-4-enine + phosphocholine + H(+) [RHEA:45324]
Member: sphingomyelin phosphodiesterase (EC 3.1.4.12). Genes: ENSMAMG00000013664.2 (A0A7N8X273)
  a sphingomyelin + H2O = phosphocholine + an N-acylsphing-4-enine + H(+) [RHEA:19253]
  an N-(acyl)-sphingosylphosphocholine + H2O = an N-acyl-sphingoid base + phosphocholine + H(+) [RHEA:45300]
  1-hexadecanoyl-sn-glycero-3-phosphocholine + H2O = 1-hexadecanoyl-sn-glycerol + phosphocholine + H(+) [RHEA:41119]
  1-O-octadecyl-sn-glycero-3-phosphocholine + H2O = 1-O-octadecyl-sn-glycerol + phosphocholine + H(+) [RHEA:39923]
  a sphingosylphosphocholine + H2O = a sphingoid base + phosphocholine + H(+) [RHEA:45296]
  N-(hexadecanoyl)-sphing-4-enine-1-phosphocholine + H2O = N-hexadecanoylsphing-4-enine + phosphocholine + H(+) [RHEA:45644]
  N-(tetracosanoyl)-sphing-4-enine-1-phosphocholine + H2O = N-tetracosanoyl-sphing-4-enine + phosphocholine + H(+) [RHEA:45324]
  N-(15Z-tetracosenoyl)sphing-4-enine-1-phosphocholine + H2O = N-(15Z-tetracosenoyl)-sphing-4-enine + phosphocholine + H(+) [RHEA:45320]
Member: sphingomyelin phosphodiesterase (EC 3.1.4.12). Genes: ENSMAMG00000012885.2 (A0A3Q3M8X6)
  a sphingomyelin + H2O = phosphocholine + an N-acylsphing-4-enine + H(+) [RHEA:19253]
  N-(hexadecanoyl)-sphing-4-enine-1-phosphocholine + H2O = N-hexadecanoylsphing-4-enine + phosphocholine + H(+) [RHEA:45644]
Member: ceramidase (EC 3.5.1.23). Genes: ENSMAMG00000007542.2 (A0A3Q3LP58), ENSMAMG00000018219.2 (A0A3Q3MHW6), ENSMAMG00000003411.2 (A0A3Q3RMU5)
  an N-acylsphing-4-enine + H2O = sphing-4-enine + a fatty acid [RHEA:20856]
  N-(9Z-octadecenoyl)-sphing-4-enine + H2O = sphing-4-enine + (9Z)-octadecenoate [RHEA:41299]
  an N-acylsphinganine + H2O = sphinganine + a fatty acid [RHEA:33551]
Member. Genes: ENSMAMG00000001488.2 (A0A3Q3KXK1), ENSMAMG00000006102.2 (A0A3Q3L6G1), ENSMAMG00000003784.2 (A0A3Q3L7Q8), ENSMAMG00000005432.2 (A0A3Q3LF22), ENSMAMG00000006327.2 (A0A3Q3LHJ6), ENSMAMG00000010814.2 (A0A3Q3LRT4), ENSMAMG00000009696.2 (A0A3Q3LVI2), ENSMAMG00000015125.2 (A0A3Q3MHZ5), ENSMAMG00000024625.1 (A0A7N8WS78)
  sphinganine + octadecanoyl-CoA = N-(octadecanoyl)-sphinganine + CoA + H(+) [RHEA:36547]
Member. Genes: ENSMAMG00000012770.2 (A0A3Q3MDA1)
  UDP-alpha-D-xylose + an N-acylsphing-4-enine = a beta-D-xylosyl-(1<->1')-N-acylsphing-4-enine + UDP + H(+) [RHEA:70243]
  N-(9Z-octadecenoyl)-sphing-4-enine + UDP-alpha-D-xylose = beta-D-xylosyl-(1<->1')-N-(9Z-octadecenoyl)-sphing-4-enine + UDP + H(+) [RHEA:70247]
Member. Genes: ENSMAMG00000012770.2 (A0A7N8XAI1)
  N-(9Z-octadecenoyl)-sphing-4-enine + UDP-alpha-D-xylose = beta-D-xylosyl-(1<->1')-N-(9Z-octadecenoyl)-sphing-4-enine + UDP + H(+) [RHEA:70247]
  UDP-alpha-D-xylose + an N-acylsphing-4-enine = a beta-D-xylosyl-(1<->1')-N-acylsphing-4-enine + UDP + H(+) [RHEA:70243]
Other members. Genes: ENSMAMG00000000030.2 (A0A3Q3REG0), ENSMAMG00000012421.2 (A0A3Q3S6L2)
